MapMan bin: RNA processing > RNA modification > adenosine deamination > TAD2-TAD3 tRNA adenosine deaminase complex
Species: Zostera marina
Database: MapMan bin assignment (PLAZA 5.0)
Identifier: 16.5.1.2
Parent bin: RNA processing > RNA modification > adenosine deamination
Child terms with annotated genes: RNA processing > RNA modification > adenosine deamination > TAD2-TAD3 tRNA adenosine deaminase complex > component TAD2 (1); RNA processing > RNA modification > adenosine deamination > TAD2-TAD3 tRNA adenosine deaminase complex > component TAD3 (1)

RNA processing > RNA modification > adenosine deamination > TAD2-TAD3 tRNA adenosine deaminase complex > component TAD2 (1):
Zosma03g05930

RNA processing > RNA modification > adenosine deamination > TAD2-TAD3 tRNA adenosine deaminase complex > component TAD3 (1):
Zosma04g18100
